Organism: Mus musculus
Source: Rat Genome Database Pathway Ontology annotations
Evidence codes: ISO sequence orthology

Genes annotated directly: ISO from SMPDB (13):
- Aadat (aminoadipate aminotransferase)
- Aass (aminoadipate-semialdehyde synthase)
- Acat1 (acetyl-Coenzyme A acetyltransferase 1)
- Aldh7a1 (aldehyde dehydrogenase family 7, member A1)
- Dhtkd1 (dehydrogenase E1 and transketolase domain containing 1)
- Dld (dihydrolipoamide dehydrogenase)
- Dlst (dihydrolipoamide S-succinyltransferase)
- Echs1 (enoyl Coenzyme A hydratase, short chain, 1, mitochondrial)
- Gcdh (glutaryl-Coenzyme A dehydrogenase)
- Hadh (hydroxyacyl-Coenzyme A dehydrogenase)
- Pipox (pipecolic acid oxidase)
- Slc25a2 (solute carrier family 25 (mitochondrial carrier, ornithine transporter) member 2)
- Slc7a2 (solute carrier family 7 (cationic amino acid transporter, y+ system), member 2)

Pathway: hyperlysinemia pathway
A group of inherited disorders resulting from alterations in the lysine metabolic pathway.
Identifier: PW:0001936
Synonyms: hyperlysinemia disease pathway
Parent terms: is a inborn error of amino acid metabolism pathway; is a inborn error of brain metabolic pathway
Child terms with annotated genes: saccharopinuria pathway (13)
